Glutathione metabolism in unclassified Barnesiellaceae (metagenomic species pangenome msp_0702)
Subsystem of Gut microbiome atlas model msp_0702, a genome-scale metabolic model of unclassified Barnesiellaceae (metagenomic species pangenome msp_0702). It holds 5 reactions.
The model file names no subsystems; reactions are grouped by the subsystem or pathway that their identifiers have in BiGG, VMH, KEGG or MetaCyc, so a group may be only a fragment of its pathway.

1. glutathione hydralase (periplasmic), EC 2.3.2.2, 3.4.11.4
   H2O + GSH ⇌ L-Glutamate + Cys-Gly  (cytosol)

2. membrane alanyl aminopeptidase, EC 3.4.11.2, 3.4.11.1, 3.4.11.23, 3.4.13.3
   H2O + Cys-Gly ⇌ Glycine + L-Cysteine  (cytosol)

3. S-adenosylmethioninamine:cadaverine 3-aminopropyltransferase, EC 2.5.1.16
   S-Adenosylmethioninamine + Cadaverine → H+ + 5-Methylthioadenosine + Aminopropylcadaverine  (cytosol)

4. 2'-deoxyribonucleoside-diphosphate:tryparedoxin-disulfide, EC 1.17.4.1
   H2O + 2'-Deoxyribonucleoside diphosphate + Tryparedoxin disulfide → 2 H+ + Ribonucleoside diphosphate + Tryparedoxin  (cytosol)

5. 2'-deoxyribonucleoside-diphosphate:trypanothione-disulfide, EC 1.17.4.1
   TSH + Ribonucleoside diphosphate → H2O + TSST + 2'-Deoxyribonucleoside diphosphate  (cytosol)